Organism: Petunia inflata
Source: PlantRegMap
Method: promoter scan with the factor's binding motif, no further support

Genes with the motif in their promoter (294):
Peinf101Ctg13419992g00002, Peinf101Ctg13470270g00001, Peinf101Ctg13570790g00003, Peinf101Ctg13801653g00004, Peinf101Scf00013g03011, Peinf101Scf00013t00001, Peinf101Scf00019g19016, Peinf101Scf00028g01013, Peinf101Scf00041g12008, Peinf101Scf00047g04037, Peinf101Scf00060g13017, Peinf101Scf00073g04027, Peinf101Scf00086g00001, Peinf101Scf00094g05016, Peinf101Scf00100g01008, Peinf101Scf00107g05021, Peinf101Scf00111g00044, Peinf101Scf00120g10005, Peinf101Scf00125g02025, Peinf101Scf00125g08020, Peinf101Scf00125g12026, Peinf101Scf00146g07024, Peinf101Scf00146g13046, Peinf101Scf00146g15068, Peinf101Scf00146g16016,
Peinf101Scf00149g05039, Peinf101Scf00150g08010, Peinf101Scf00150g10004, Peinf101Scf00152g02017, Peinf101Scf00159g10012, Peinf101Scf00170g05014, Peinf101Scf00172g00004, Peinf101Scf00175g12010, Peinf101Scf00175t00001, Peinf101Scf00179g00011, Peinf101Scf00185t05001, Peinf101Scf00191g05002, Peinf101Scf00191g08012, Peinf101Scf00197g29031, Peinf101Scf00198g00005, Peinf101Scf00230g02028, Peinf101Scf00234g09010, Peinf101Scf00236g12019, Peinf101Scf00236g19002, Peinf101Scf00237g00015, Peinf101Scf00244g07022, Peinf101Scf00254g05019, Peinf101Scf00267g02009, Peinf101Scf00269g01010, Peinf101Scf00276g10010,
Peinf101Scf00278g04022, Peinf101Scf00280g05010, Peinf101Scf00281g01013, Peinf101Scf00301g01013, Peinf101Scf00305g04012, Peinf101Scf00307g00007, Peinf101Scf00311g04016, Peinf101Scf00330g00011, Peinf101Scf00337g03023, Peinf101Scf00338g05005, Peinf101Scf00347g12002, Peinf101Scf00363g02006, Peinf101Scf00364g10025, Peinf101Scf00367g00012, Peinf101Scf00373g19015, Peinf101Scf00381g20016, Peinf101Scf00382g02010, Peinf101Scf00382g17001, Peinf101Scf00384g09024, Peinf101Scf00386g03008, Peinf101Scf00395g05015, Peinf101Scf00408g01031, Peinf101Scf00408g08018, Peinf101Scf00415g15021, Peinf101Scf00423g06004,
Peinf101Scf00434g10026, Peinf101Scf00437g05014, Peinf101Scf00442g02028, Peinf101Scf00442t06001, Peinf101Scf00445g10023, Peinf101Scf00457g24006, Peinf101Scf00457g26011, Peinf101Scf00468g01019, Peinf101Scf00476g05019, Peinf101Scf00478g01011, Peinf101Scf00482g01003, Peinf101Scf00482g01034, Peinf101Scf00482g07025, Peinf101Scf00487g09023, Peinf101Scf00487g16023, Peinf101Scf00488g06015, Peinf101Scf00500g09035, Peinf101Scf00506g10029, Peinf101Scf00506g17013, Peinf101Scf00516g07002, Peinf101Scf00525g01001, Peinf101Scf00526g04007, Peinf101Scf00536g04001, Peinf101Scf00536g15023, Peinf101Scf00540g03014,
Peinf101Scf00562g10015, Peinf101Scf00567g00016, Peinf101Scf00567g04005, Peinf101Scf00571g02006, Peinf101Scf00575g05027, Peinf101Scf00578g05031, Peinf101Scf00584g00011, Peinf101Scf00590g21022, Peinf101Scf00594g14032, Peinf101Scf00594g16002, Peinf101Scf00596g01004, Peinf101Scf00614g00014, Peinf101Scf00614g01013, Peinf101Scf00635g04024, Peinf101Scf00650g15004, Peinf101Scf00650g29071, Peinf101Scf00655g11011, Peinf101Scf00665g06005, Peinf101Scf00665g07031, Peinf101Scf00665g16025, Peinf101Scf00665g19029, Peinf101Scf00665t02001, Peinf101Scf00679g00017, Peinf101Scf00680g00013, Peinf101Scf00688g09001,
Peinf101Scf00723t06001, Peinf101Scf00728g05039, Peinf101Scf00734g12031, Peinf101Scf00737g10004, Peinf101Scf00737g12003, Peinf101Scf00750g04018, Peinf101Scf00772g10017, Peinf101Scf00774g07010, Peinf101Scf00782g01035, Peinf101Scf00782g03042, Peinf101Scf00791g08033, Peinf101Scf00791g09026, Peinf101Scf00792g05034, Peinf101Scf00792g06027, Peinf101Scf00795t03001, Peinf101Scf00809g00018, Peinf101Scf00832g04016, Peinf101Scf00835g11035, Peinf101Scf00835g11039, Peinf101Scf00851g00002, Peinf101Scf00868g01003, Peinf101Scf00889g10031, Peinf101Scf00889g18021, Peinf101Scf00898g00034, Peinf101Scf00908g00001,
Peinf101Scf00928g13003, Peinf101Scf00930g00003, Peinf101Scf00930g00027, Peinf101Scf00936g02020, Peinf101Scf00939g02015, Peinf101Scf00947g07012, Peinf101Scf00954g03003, Peinf101Scf00962t02002, Peinf101Scf00968g08026, Peinf101Scf00969g00014, Peinf101Scf00969g04023, Peinf101Scf01035g02024, Peinf101Scf01035g06017, Peinf101Scf01035g06064, Peinf101Scf01037g00012, Peinf101Scf01044g06066, Peinf101Scf01047g00007, Peinf101Scf01063g07016, Peinf101Scf01063g08004, Peinf101Scf01063g11026, Peinf101Scf01077g13024, Peinf101Scf01086g01009, Peinf101Scf01110g03014, Peinf101Scf01117g02011, Peinf101Scf01117g10006,
Peinf101Scf01142g05048, Peinf101Scf01142g10009, Peinf101Scf01142g10053, Peinf101Scf01145g01009, Peinf101Scf01154g03030, Peinf101Scf01166g04008, Peinf101Scf01166g06041, Peinf101Scf01166g07040, Peinf101Scf01170g00004, Peinf101Scf01178g04021, Peinf101Scf01180g03006, Peinf101Scf01192g09055, Peinf101Scf01199g04009, Peinf101Scf01201g01016, Peinf101Scf01205g03029, Peinf101Scf01208g07029, Peinf101Scf01234g02024, Peinf101Scf01241g09010, Peinf101Scf01247g00004, Peinf101Scf01261g00003, Peinf101Scf01262g04007, Peinf101Scf01262g06018, Peinf101Scf01271g07028, Peinf101Scf01278g09051, Peinf101Scf01278g09052,
Peinf101Scf01284g00002, Peinf101Scf01285g02013, Peinf101Scf01317g08004, Peinf101Scf01329g00018, Peinf101Scf01330t00001, Peinf101Scf01436g02012, Peinf101Scf01438g02014, Peinf101Scf01438g03018, Peinf101Scf01442g00016, Peinf101Scf01452g11022, Peinf101Scf01469g00015, Peinf101Scf01482g01026, Peinf101Scf01502g04018, Peinf101Scf01510g02008, Peinf101Scf01510g02033, Peinf101Scf01528g01003, Peinf101Scf01556g11064, Peinf101Scf01605g03001, Peinf101Scf01605g03012, Peinf101Scf01632g03026, Peinf101Scf01733g00012, Peinf101Scf01751g01014, Peinf101Scf01756g00015, Peinf101Scf01756g01028, Peinf101Scf01768g00035,
Peinf101Scf01786g00009, Peinf101Scf01817g00025, Peinf101Scf01822g03016, Peinf101Scf01844g09035, Peinf101Scf01853g03039, Peinf101Scf01858g00012, Peinf101Scf01862g04007, Peinf101Scf01889g01053, Peinf101Scf01889g05037, Peinf101Scf01961g00032, Peinf101Scf01982g05016, Peinf101Scf01997g03034, Peinf101Scf02008g02036, Peinf101Scf02089g02026, Peinf101Scf02089g02033, Peinf101Scf02138g03032, Peinf101Scf02142g00019, Peinf101Scf02206g05026, Peinf101Scf02217g00002, Peinf101Scf02279g03024, Peinf101Scf02312g01041, Peinf101Scf02312g04061, Peinf101Scf02318g11052, Peinf101Scf02361g01020, Peinf101Scf02365g00045,
Peinf101Scf02382g01004, Peinf101Scf02382g01006, Peinf101Scf02613g01007, Peinf101Scf02621t01001, Peinf101Scf02635g01002, Peinf101Scf02635t02001, Peinf101Scf02677g00016, Peinf101Scf03005g07026, Peinf101Scf03029g01024, Peinf101Scf03151g00009, Peinf101Scf03171g04045, Peinf101Scf03230g00020, Peinf101Scf03235g00001, Peinf101Scf03399g00014, Peinf101Scf03422g00026, Peinf101Scf03430g00008, Peinf101Scf03546g00005, Peinf101Scf03649g00001, Peinf101Scf03935g00005, Peinf101Scf04006t00001, Peinf101Scf04017g01060, Peinf101Scf04017g01077, Peinf101Scf04120g00007, Peinf101Scf04163g00018, Peinf101Scf04736t01001,
Peinf101Scf05015g00022, Peinf101Scf05095g02014, Peinf101Scf05146g00004, Peinf101Scf05146g00009, Peinf101Scf05157g00017, Peinf101Scf05229g00005, Peinf101Scf05251g00015, Peinf101Scf05489g00005, Peinf101Scf05956g00004, Peinf101Scf07097g00008, Peinf101Scf08306g00022, Peinf101Scf09139t00002, Peinf101Scf10576t00001, Peinf101Scf10936g00002, Peinf101Scf11384t00001, Peinf101Scf13249g00004, Peinf101Scf14024g00006, Peinf101Scf17633g00004, Peinf101Scf20155t00002

Regulon: Peinf101Scf00044g20015 targets
